One subsystem of EMBL GEMs Parasaccharibacter apium G7 7 3c, a genome-scale metabolic model of Parasaccharibacter apium G7 7 3c: 11 reactions and 18 genes.
The model file names no subsystems; reactions are grouped by the subsystem or pathway that their identifiers have in BiGG, VMH, KEGG or MetaCyc, so a group may be only a fragment of its pathway.

reaction | equation | compartment | EC | gene rule | PMID
Alanyl aminopeptidase (cys-gly) | Cys-Gly + H2O → L-Cysteine + Glycine | cytosol | 3.4.13.18 | WP_081563052.1 or WP_081563366.1 or WP_081563424.1 | -
Cysteine Desulfhydrase | L-Cysteine + H2O → Hydrogen sulfide + Ammonium + Pyruvate | cytosol | 4.4.1.8 | WP_043561774.1 or WP_081563078.1 | -
Cysteine synthase | O-Acetyl-L-serine + Hydrogen sulfide → Acetate + L-Cysteine + H+ | cytosol | 2.5.1.65 | WP_043561845.1 or WP_081562399.1 or WP_081562599.1 | -
Cysteine desulfurase | L-Cysteine → L-Alanine + Sulfur | cytosol | - | WP_081563366.1 | -
Sulfate adenyltransferase | ATP + GTP + H2O + Sulfate → Adenosine 5'-phosphosulfate + GDP + Phosphate + Diphosphate | cytosol | 2.7.7.4 | WP_043557828.1 or (WP_043558821.1 and WP_043560717.1) or (WP_043558821.1 and WP_043560985.1) | -
Adenylyl-sulfate kinase | Adenosine 5'-phosphosulfate + ATP → ADP + H+ + 3'-Phosphoadenylyl sulfate | cytosol | 2.7.1.25 | - | -
Phosphoadenylyl-sulfate reductase (thioredoxin) | 3'-Phosphoadenylyl sulfate + Reduced thioredoxin → 2 H+ + Adenosine 3',5'-bisphosphate + Sulfite + Oxidized thioredoxin | cytosol | 1.8.4.8 | WP_043558061.1 or WP_081562500.1 | -
3',5'-bisphosphate nucleotidase | H2O + Adenosine 3',5'-bisphosphate → AMP + Phosphate | cytosol | 3.1.3.7 | WP_043557903.1 | -
Phosphoadenylyl-sulfate reductase (glutaredoxin) | Glutaredoxin (reduced) + 3'-Phosphoadenylyl sulfate → Glutaredoxin (oxidized) + 2 H+ + Adenosine 3',5'-bisphosphate + Sulfite | cytosol | 1.8.4.8 | WP_081563490.1 | -
Serine O-acetyltransferase | Acetyl-CoA + L-Serine ⇌ O-Acetyl-L-serine + CoA | cytosol | 2.3.1.30 | WP_052348912.1 | -
O-acetyl-L-serine sulfhydrylase | O-Acetyl-L-serine + Thiosulfate → Acetate + S-Sulfo-L-cysteine | cytosol | 2.5.1.47 | WP_052348932.1 | -

Genes: WP_081563052.1, WP_081563366.1, WP_081563424.1, WP_043557903.1, WP_043561774.1, WP_081563078.1, WP_043561845.1, WP_081562399.1, WP_081562599.1, WP_043558061.1, WP_081562500.1, WP_081563490.1, WP_043557828.1, WP_043558821.1, WP_043560717.1, WP_043560985.1, WP_052348912.1, WP_052348932.1

Subsystem: Cysteine Metabolism